Type V secretion system in Chania multitudinisentens RB-25

Genome GCF_000520015.2 (Gammaproteobacteria); 3 of 4 orthologous groups present.

- FhaC, Two-partner (type Vb) secretion system  protein, HlyB/FhaC/ShlB/HecB family (COG2831): Z042_RS02205 (WP_045784834.1, 550 aa), Z042_RS06625 (WP_236849222.1, 532 aa)
- TamB, Autotransporter translocation and assembly protein TamB (COG2911): Z042_RS01050 (WP_024912431.1, 1255 aa), Z042_RS06630 (WP_024913292.1, 3446 aa)
- EstA, Secreted esterase EstA, contains T5SS autotransporter beta-barrel domain (COG5571): Z042_RS03820 (WP_024912874.1, 662 aa)
Not found in this genome: Hia (COG5295)
